Pathway: Dorso-ventral axis formation - Nicrophorus vespilloides (burying beetle)
KEGG pathway nvl04320
Organism: Nicrophorus vespilloides (burying beetle) (Eukaryotes > Animals > Insects > Coleoptera)
The steps and any description are KEGG's general ones. This genome's genes are matched to them by orthology.
Class: Organismal Systems > Development and regeneration

[Interactions and regulation (reference wiring, genes placed by orthology)]
  Egfr activates drk.
  Sos binds drk.
  Ras85D binds drk.
  Ras85D activates 108559414 [BRAF].
  108559414 [BRAF] phosphorylates Dsor1/108567966 [MAP2K1].
  Dsor1/108567966 [MAP2K1] phosphorylates rl.
  rl phosphorylates pnt.
  rl inhibits 108561337 [ETV6_7].
  pnt inhibits br.

[Genes]
  Egfr (108556379): epidermal growth factor receptor isoform X1 [K04361; EC 2.7.10.1]
  drk (108561287): protein enhancer of sevenless 2B [K04364]
  Sos (108565246): protein son of sevenless isoform X1 [K03099]
  Ras85D (108558053): ras-like protein 1 [K07827]
  108559414: raf homolog serine/threonine-protein kinase phl [K04365; EC 2.7.11.1]
  Dsor1 (108558925): dual specificity mitogen-activated protein kinase kinase dSOR1 [K04368; EC 2.7.12.2]
  108567966: dual specificity mitogen-activated protein kinase kinase dSOR1-like [K04368; EC 2.7.12.2]
  rl (108559803): mitogen-activated protein kinase 1 [K04371; EC 2.7.11.24]
  108561337: ets DNA-binding protein pokkuri [K03211]
  pnt (108557280): ETS-like protein pointed [K02678]
  br (108558877): broad-complex core protein isoform X1 [K02174]
  N (108566871): neurogenic locus Notch protein isoform X1 [K02599]
  108564171: beta-1,4-mannosyltransferase egh [K02359; EC 2.4.1.-]
  108568068: beta-1,3-galactosyltransferase brn [K02175; EC 2.4.1.62, 2.4.1.-]
  enc (108564352): cAMP-regulated phosphoprotein 21 isoform X1 [K02360]
  orb2 (108561019): cytoplasmic polyadenylation element-binding protein 2 [K02602]
  orb (108567772): cytoplasmic polyadenylation element-binding protein 1 isoform X1 [K02602]
  aub (108557925): protein aubergine isoform X1 [K02156]
  108565177: protein argonaute-3 [K02156]
  sqd (108560440): RNA-binding protein squid isoform X1 [K03102]
  108560423: CUGBP Elav-like family member 1-A isoform X1 [K02177]
  capu (108557765): protein cappuccino isoform X1 [K02184]
  spir (108560699): protein spire [K02098]
